Quorum sensing - Thiopseudomonas alkaliphila
KEGG pathway pbb02024
Organism: Thiopseudomonas alkaliphila (Prokaryotes > Bacteria > other Gammaproteobacteria > Thiopseudomonas)
The steps and any description are KEGG's general ones. This genome's genes are matched to them by orthology.
Class: Cellular Processes > Cellular community - prokaryotes

Interactions and regulation (reference wiring, genes placed by orthology):
  AKN87_09060 [qseC] activates AKN87_09065 [qseB] by phosphorylation.

Genes:
  AKN87_06235: RNA-binding protein [K03666]
  AKN87_06495: anthranilate synthase [K01657; EC 4.1.3.27]
  AKN87_06485: anthranilate synthase [K01658; EC 4.1.3.27]
  AKN87_05220: phospho-2-dehydro-3-deoxyheptonate aldolase [K01626; EC 2.5.1.54]
  AKN87_09060: hypothetical protein [K07645; EC 2.7.13.3]
  AKN87_09065: transcriptional regulator [K07666]
  AKN87_05635: conjugal transfer protein TrbJ [K20266]
  AKN87_05630: conjugal transfer protein TrbL [K07344]
  AKN87_02210: leucine ABC transporter substrate-binding protein [K01999]
  AKN87_04620: ABC transporter permease [K01999]
  AKN87_02205: branched-chain amino acid transporter permease subunit LivH [K01997]
  AKN87_04615: ABC transporter permease [K01997]
  livM (AKN87_02200): leucine/isoleucine/valine transporter permease subunit [K01998]
  AKN87_04610: ABC transporter permease [K01998]
  livG (AKN87_02195): leucine/isoleucine/valine transporter ATP-binding subunit [K01995]
  AKN87_04630: amino acid ABC transporter ATP-binding protein [K01995]
  AKN87_02190: hypothetical protein [K01996]
  AKN87_04625: histidinol dehydrogenase [K01996]
  AKN87_07030: hypothetical protein [K20276]
  AKN87_01290: long-chain fatty acid--CoA ligase [K01897; EC 6.2.1.3]
  AKN87_09355: Fur family transcriptional regulator [K09823]
  AKN87_09790: Fur family transcriptional regulator [K09823]
  AKN87_05910: GTP cyclohydrolase [K01497; EC 3.5.4.25]
  AKN87_05015: diaminohydroxyphosphoribosylaminopyrimidine deaminase [K11752; EC 3.5.4.26, 1.1.1.193]
  AKN87_05930: hypothetical protein [K09936]
  AKN87_03870: multidrug transporter [K18139]
  AKN87_08860: insertase [K03217]
  AKN87_09940: preprotein translocase subunit SecE [K03073]
  AKN87_11610: preprotein translocase subunit SecG [K03075]
  secY (AKN87_10105): preprotein translocase subunit SecY [K03076]
  AKN87_04385: preprotein translocase subunit YajC [K03210]
  secA (AKN87_00385): preprotein translocase subunit SecA [K03070; EC 7.4.2.8]
  AKN87_08665: cell division protein FtsY [K03110]
  AKN87_08025: preprotein translocase subunit SecB [K03071]
  AKN87_11845: RNA-binding protein [K03106; EC 3.6.5.4]
